Ribosome - Staphylococcus simiae
KEGG pathway ssim03010
Organism: Staphylococcus simiae (Prokaryotes > Bacteria > Bacilli > Staphylococcus)
Projected from a reference pathway through KEGG orthologs, so not all of it need apply to this organism.
Class: Genetic Information Processing > Translation

Genes
- rpsA (SAMEA4384339_1371): 30S ribosomal protein S1 [K02945]
- rpsB (SAMEA4384339_1140): 30S ribosomal protein S2 [K02967]
- rpsC (SAMEA4384339_2073): 30S ribosomal protein S3 [K02982]
- rpsD (SAMEA4384339_1601): 30S ribosomal protein S4 [K02986]
- rpsE (SAMEA4384339_2062): 30S ribosomal protein S5 [K02988]
- rpsF (SAMEA4384339_0323): 30S ribosomal protein S6 [K02990]
- rpsG (SAMEA4384339_0491): 30S ribosomalprotein S7p (S5e) [K02992]
- rpsH (SAMEA4384339_2065): 30S ribosomal protein S8 [K02994]
- rpsI (SAMEA4384339_2044): 30S ribosomal protein S9 [K02996]
- rpsJ (SAMEA4384339_2080): 30S ribosomal protein S10 [K02946]
- rpsK (SAMEA4384339_2054): 30S ribosomal protein S11 [K02948]
- rpsL (SAMEA4384339_0490): 30S ribosomal protein S12 [K02950]
- rpsM (SAMEA4384339_2055): 30S ribosomal protein S13 [K02952]
- rpsN_1 (SAMEA4384339_1233): 30S ribosomal protein S14 [K02954]
- rpsN_2 (SAMEA4384339_2066): 30S ribosomal protein S14 [K02954]
- rpsO (SAMEA4384339_1157): 30S ribosomal protein S15 [K02956]
- rpsP (SAMEA4384339_1124): 30S ribosomal protein S16 [K02959]
- rpsQ (SAMEA4384339_2070): 30S ribosomal protein S17 [K02961]
- rpsR (SAMEA4384339_0325): 30S ribosomalprotein S18p [K02963]
- rpsS (SAMEA4384339_2075): 30S ribosomal protein S19 [K02965]
- rpsT (SAMEA4384339_1476): 30S ribosomal protein S20 [K02968]
- rpsU (SAMEA4384339_1466): 30S ribosomal protein S21 [K02970]
- rplA (SAMEA4384339_0482): 50S ribosomal protein L1 [K02863]
- rplB (SAMEA4384339_2076): 50S ribosomal protein L2 [K02886]
- rplC (SAMEA4384339_2079): 50S ribosomal protein L3 [K02906]
- rplD (SAMEA4384339_2078): 50S ribosomal protein L4 [K02926]
- rplE (SAMEA4384339_2067): 50S ribosomal protein L5 [K02931]
- rplF (SAMEA4384339_2064): 50S ribosomal protein L6 [K02933]
- rplL (SAMEA4384339_0485): 50S ribosomalprotein L7/L12 (L23e) [K02935]
- rplI (SAMEA4384339_0017): 50S ribosomal protein L9 [K02939]
- rplJ (SAMEA4384339_0484): 50S ribosomalprotein L10p (P0) [K02864]
- rplK (SAMEA4384339_0481): 50S ribosomal protein L11 [K02867]
- rplM (SAMEA4384339_2045): 50S ribosomal protein L13 [K02871]
- rplN (SAMEA4384339_2069): 50S ribosomal protein L14 [K02874]
- rplO (SAMEA4384339_2060): 50S ribosomal protein L15 [K02876]
- rplP (SAMEA4384339_2072): 50S ribosomal protein L16 [K02878]
- rplQ (SAMEA4384339_2052): 50S ribosomal protein L17 [K02879]
- rplR (SAMEA4384339_2063): 50S ribosomal protein L18 [K02881]
- rplS (SAMEA4384339_1127): 50S ribosomal protein L19 [K02884]
- rplT (SAMEA4384339_1560): 50S ribosomal protein L20 [K02887]
- rplU (SAMEA4384339_1534): 50S ribosomal protein L21 [K02888]
- rplV (SAMEA4384339_2074): 50S ribosomal protein L22 [K02890]
- rplW (SAMEA4384339_2077): 50S ribosomal protein L23 [K02892]
- rplX (SAMEA4384339_2068): 50S ribosomal protein L24 [K02895]
- rplY (SAMEA4384339_0427): 50S ribosomal protein L25 [K02897]
- rpmA (SAMEA4384339_1532): 50S ribosomal protein L25 [K02899]
- rpmB (SAMEA4384339_1110): 50S ribosomal protein L28 [K02902]
- rpmC (SAMEA4384339_2071): 50S ribosomal protein L29 [K02904]
- rpmD (SAMEA4384339_2061): 50S ribosomal protein L30 [K02907]
- rpmE2 (SAMEA4384339_1955): 50S ribosomal protein L31 type B [K02909]
- rpmF (SAMEA4384339_1039): 50S ribosomalprotein L32p [K02911]
- rpmG2 (SAMEA4384339_1232): 50S ribosomal protein L33 [K02913]
- rpmG (SAMEA4384339_1442): 50S ribosomal protein L33 [K02913]
- rpmH (SAMEA4384339_2517): 50S ribosomal protein L34 [K02914]
- rpmI (SAMEA4384339_1561): 50S ribosomal protein L35 [K02916]
- rpmJ (SAMEA4384339_2056): 50S ribosomal protein L36 [K02919]
- rplGB (SAMEA4384339_0489): 50S ribosomal protein L7AE [K07590]
- SAMEA4384339_0403: 16S ribosomal RNA [K01977]
- SAMEA4384339_0457: 16S ribosomal RNA [K01977]
- SAMEA4384339_1779: 16S ribosomal RNA [K01977]
- SAMEA4384339_1900: 16S ribosomal RNA [K01977]
- SAMEA4384339_0453: 16S ribosomal RNA [K01977]
- SAMEA4384339_2006: 16S ribosomal RNA [K01977]
- SAMEA4384339_0404: 23S ribosomal RNA [K01980]
- SAMEA4384339_1776: 23S ribosomal RNA [K01980]
- SAMEA4384339_2005: 23S ribosomal RNA [K01980]
- SAMEA4384339_0458: 23S ribosomal RNA [K01980]
- SAMEA4384339_0455: 23S ribosomal RNA [K01980]
- SAMEA4384339_1899: 23S ribosomal RNA [K01980]
- SAMEA4384339_0444: 5S ribosomal RNA [K01985]
- SAMEA4384339_1775: 5S ribosomal RNA [K01985]
- SAMEA4384339_1898: 5S ribosomal RNA [K01985]
- SAMEA4384339_0405: 5S ribosomal RNA [K01985]
- SAMEA4384339_0456: 5S ribosomal RNA [K01985]
- SAMEA4384339_0459: 5S ribosomal RNA [K01985]
- SAMEA4384339_2004: 5S ribosomal RNA [K01985]
